Organism: Myroides pelagicus. Proteins placed by automatic annotation (unreviewed entries).

Sub-pathway: glycine from L-threonine
Step 2 of 2: glycine C-acetyltransferase (EC 2.3.1.29). Genes: kbl (GJV77_07100, A0A7K1GMS8)
  glycine + acetyl-CoA = (2S)-2-amino-3-oxobutanoate + CoA [RHEA:20736]

Pathway: L-threonine degradation via oxydo-reductase pathway (amino-acid degradation) in Myroides pelagicus.
